# Phytohormone action > brassinosteroid > conjugation and degradation > brassinosteroid hydroxylase (CYP72B)

Organism: Brachypodium distachyon
Source: MapMan bin assignment (PLAZA 5.0)

Genes assigned to this bin (4):
LOC100832967 LOC100843159 LOC100836816 LOC100843945

Identifier: 11.3.3.2
Parent bin: Phytohormone action > brassinosteroid > conjugation and degradation
